# Fatty acid biosynthesis - Molothrus aeneus (bronzed cowbird)
KEGG pathway maen00061
Organism: Molothrus aeneus (bronzed cowbird) (Eukaryotes > Animals > Birds > Passeriformes)
Projected from a reference pathway through KEGG orthologs, so not all of it need apply to this organism.
Only part of this genome's gene assignments is listed here.
Class: Metabolism > Lipid metabolism

[Fatty acid biosynthesis, elongation (module M00083, complete in this genome)]
1. Acetyl-[acyl-carrier protein] + Malonyl-[acyl-carrier protein] => Acetoacetyl-[acp]. Acetyl-[acyl-carrier protein] + Malonyl-[acyl-carrier protein] <=> Acetoacetyl-[acp] + CO2 + Acyl-carrier protein (R04355, EC 2.3.1.179, 2.3.1.85). Catalysed by fatty acid synthase, animal type: FASN (136566757); 3-oxoacyl-[acyl-carrier-protein] synthase II: OXSM (136570500).
2. Acetoacetyl-[acp] <=> (3R)-3-Hydroxybutanoyl-[acyl-carrier protein]. (3R)-3-Hydroxybutanoyl-[acyl-carrier protein] + NADP+ <=> Acetoacetyl-[acp] + NADPH + H+ (R04533, EC 2.3.1.85). Catalysed by fatty acid synthase, animal type: FASN.
3. (3R)-3-Hydroxybutanoyl-[acyl-carrier protein] <=> But-2-enoyl-[acyl-carrier protein]. (3R)-3-Hydroxybutanoyl-[acyl-carrier protein] <=> But-2-enoyl-[acyl-carrier protein] + H2O (R04428, EC 2.3.1.85, 4.2.1.-). Catalysed by fatty acid synthase, animal type: FASN; 3-hydroxyacyl-thioester dehydratase, animal type: HTD2 (136561625).
4. But-2-enoyl-[acyl-carrier protein] <=> Butyryl-[acp]. Butyryl-[acp] + NADP+ <=> But-2-enoyl-[acyl-carrier protein] + NADPH + H+ (R04430, EC 2.3.1.85, 1.3.1.-). Catalysed by fatty acid synthase, animal type: FASN; mitochondrial enoyl-[acyl-carrier protein] reductase / trans-2-enoyl-CoA reductase: MECR (136565999).
5. Butyryl-[acp] + Malonyl-[acyl-carrier protein] => 3-Oxohexanoyl-[acp]. Butyryl-[acp] + Malonyl-[acyl-carrier protein] <=> 3-Oxohexanoyl-[acp] + CO2 + Acyl-carrier protein (R04952, EC 2.3.1.179, 2.3.1.85). Catalysed by fatty acid synthase, animal type: FASN; 3-oxoacyl-[acyl-carrier-protein] synthase II: OXSM.
6. 3-Oxohexanoyl-[acp] <=> (3R)-3-Hydroxyhexanoyl-[acyl-carrier protein]. (3R)-3-Hydroxyhexanoyl-[acyl-carrier protein] + NADP+ <=> 3-Oxohexanoyl-[acp] + NADPH + H+ (R04953, EC 2.3.1.85). Catalysed by fatty acid synthase, animal type: FASN.
7. (3R)-3-Hydroxyhexanoyl-[acyl-carrier protein] <=> trans-Hex-2-enoyl-[acp]. (3R)-3-Hydroxyhexanoyl-[acyl-carrier protein] <=> trans-Hex-2-enoyl-[acp] + H2O (R04954, EC 2.3.1.85, 4.2.1.-). Catalysed by fatty acid synthase, animal type: FASN; 3-hydroxyacyl-thioester dehydratase, animal type: HTD2.
8. trans-Hex-2-enoyl-[acp] <=> Hexanoyl-[acp]. Hexanoyl-[acp] + NADP+ <=> trans-Hex-2-enoyl-[acp] + NADPH + H+ (R04956, EC 2.3.1.85, 1.3.1.-). Catalysed by fatty acid synthase, animal type: FASN; mitochondrial enoyl-[acyl-carrier protein] reductase / trans-2-enoyl-CoA reductase: MECR.
9. Hexanoyl-[acp] + Malonyl-[acyl-carrier protein] => 3-Oxooctanoyl-[acp]. Hexanoyl-[acp] + Malonyl-[acyl-carrier protein] <=> 3-Oxooctanoyl-[acp] + CO2 + Acyl-carrier protein (R04957, EC 2.3.1.179, 2.3.1.85). Catalysed by fatty acid synthase, animal type: FASN; 3-oxoacyl-[acyl-carrier-protein] synthase II: OXSM.
10. 3-Oxooctanoyl-[acp] <=> (3R)-3-Hydroxyoctanoyl-[acyl-carrier protein]. (3R)-3-Hydroxyoctanoyl-[acyl-carrier protein] + NADP+ <=> 3-Oxooctanoyl-[acp] + NADPH + H+ (R04536, EC 2.3.1.85). Catalysed by fatty acid synthase, animal type: FASN.
11. (3R)-3-Hydroxyoctanoyl-[acyl-carrier protein] <=> trans-Oct-2-enoyl-[acp]. (3R)-3-Hydroxyoctanoyl-[acyl-carrier protein] <=> trans-Oct-2-enoyl-[acp] + H2O (R04537, EC 2.3.1.85, 4.2.1.-). Catalysed by fatty acid synthase, animal type: FASN; 3-hydroxyacyl-thioester dehydratase, animal type: HTD2.
12. trans-Oct-2-enoyl-[acp] <=> Octanoyl-[acp]. Octanoyl-[acp] + NADP+ <=> trans-Oct-2-enoyl-[acp] + NADPH + H+ (R04959, EC 2.3.1.85, 1.3.1.-). Catalysed by fatty acid synthase, animal type: FASN; mitochondrial enoyl-[acyl-carrier protein] reductase / trans-2-enoyl-CoA reductase: MECR.
13. Octanoyl-[acp] + Malonyl-[acyl-carrier protein] => 3-Oxodecanoyl-[acp]. Octanoyl-[acp] + Malonyl-[acyl-carrier protein] <=> 3-Oxodecanoyl-[acp] + CO2 + Acyl-carrier protein (R04960, EC 2.3.1.179, 2.3.1.85). Catalysed by fatty acid synthase, animal type: FASN; 3-oxoacyl-[acyl-carrier-protein] synthase II: OXSM.
14. 3-Oxodecanoyl-[acp] <=> (3R)-3-Hydroxydecanoyl-[acyl-carrier protein]. (3R)-3-Hydroxydecanoyl-[acyl-carrier protein] + NADP+ <=> 3-Oxodecanoyl-[acp] + NADPH (R04534, EC 2.3.1.85). Catalysed by fatty acid synthase, animal type: FASN.
15. (3R)-3-Hydroxydecanoyl-[acyl-carrier protein] <=> trans-Dec-2-enoyl-[acp]. (3R)-3-Hydroxydecanoyl-[acyl-carrier protein] <=> trans-Dec-2-enoyl-[acp] + H2O (R04535, EC 2.3.1.85, 4.2.1.-). Catalysed by fatty acid synthase, animal type: FASN; 3-hydroxyacyl-thioester dehydratase, animal type: HTD2.
16. trans-Dec-2-enoyl-[acp] <=> Decanoyl-[acp]. Decanoyl-[acp] + NADP+ <=> trans-Dec-2-enoyl-[acp] + NADPH + H+ (R04962, EC 2.3.1.85, 1.3.1.-). Catalysed by fatty acid synthase, animal type: FASN; mitochondrial enoyl-[acyl-carrier protein] reductase / trans-2-enoyl-CoA reductase: MECR.
17. Decanoyl-[acp] + Malonyl-[acyl-carrier protein] => 3-Oxododecanoyl-[acp]. Decanoyl-[acp] + Malonyl-[acyl-carrier protein] <=> 3-Oxododecanoyl-[acp] + CO2 + Acyl-carrier protein (R04963, EC 2.3.1.179, 2.3.1.85). Catalysed by fatty acid synthase, animal type: FASN; 3-oxoacyl-[acyl-carrier-protein] synthase II: OXSM.
18. 3-Oxododecanoyl-[acp] <=> (3R)-3-Hydroxydodecanoyl-[acyl-carrier protein]. (3R)-3-Hydroxydodecanoyl-[acyl-carrier protein] + NADP+ <=> 3-Oxododecanoyl-[acp] + NADPH + H+ (R04964, EC 2.3.1.85). Catalysed by fatty acid synthase, animal type: FASN.
19. (3R)-3-Hydroxydodecanoyl-[acyl-carrier protein] <=> trans-Dodec-2-enoyl-[acp]. (3R)-3-Hydroxydodecanoyl-[acyl-carrier protein] <=> trans-Dodec-2-enoyl-[acp] + H2O (R04965, EC 2.3.1.85, 4.2.1.-). Catalysed by fatty acid synthase, animal type: FASN; 3-hydroxyacyl-thioester dehydratase, animal type: HTD2.
20. trans-Dodec-2-enoyl-[acp] <=> Dodecanoyl-[acyl-carrier protein]. Dodecanoyl-[acyl-carrier protein] + NADP+ <=> trans-Dodec-2-enoyl-[acp] + NADPH + H+ (R04725, EC 2.3.1.85, 1.3.1.-). Catalysed by fatty acid synthase, animal type: FASN; mitochondrial enoyl-[acyl-carrier protein] reductase / trans-2-enoyl-CoA reductase: MECR.
21. Dodecanoyl-[acyl-carrier protein] + Malonyl-[acyl-carrier protein] => 3-Oxotetradecanoyl-[acp]. Dodecanoyl-[acyl-carrier protein] + Malonyl-[acyl-carrier protein] <=> 3-Oxotetradecanoyl-[acp] + CO2 + Acyl-carrier protein (R04726, EC 2.3.1.179, 2.3.1.85). Catalysed by fatty acid synthase, animal type: FASN; 3-oxoacyl-[acyl-carrier-protein] synthase II: OXSM.
22. 3-Oxotetradecanoyl-[acp] <=> (3R)-3-Hydroxytetradecanoyl-[acyl-carrier protein]. (3R)-3-Hydroxytetradecanoyl-[acyl-carrier protein] + NADP+ <=> 3-Oxotetradecanoyl-[acp] + NADPH + H+ (R04566, EC 2.3.1.85). Catalysed by fatty acid synthase, animal type: FASN.
23. (3R)-3-Hydroxytetradecanoyl-[acyl-carrier protein] <=> trans-Tetradec-2-enoyl-[acp]. (3R)-3-Hydroxytetradecanoyl-[acyl-carrier protein] <=> trans-Tetradec-2-enoyl-[acp] + H2O (R04568, EC 2.3.1.85, 4.2.1.-). Catalysed by fatty acid synthase, animal type: FASN; 3-hydroxyacyl-thioester dehydratase, animal type: HTD2.
24. trans-Tetradec-2-enoyl-[acp] <=> Tetradecanoyl-[acp]. Tetradecanoyl-[acp] + NADP+ <=> trans-Tetradec-2-enoyl-[acp] + NADPH + H+ (R04967, EC 2.3.1.85, 1.3.1.-). Catalysed by fatty acid synthase, animal type: FASN; mitochondrial enoyl-[acyl-carrier protein] reductase / trans-2-enoyl-CoA reductase: MECR.
25. Tetradecanoyl-[acp] + Malonyl-[acyl-carrier protein] => 3-Oxohexadecanoyl-[acp]. Tetradecanoyl-[acp] + Malonyl-[acyl-carrier protein] <=> 3-Oxohexadecanoyl-[acp] + CO2 + Acyl-carrier protein (R04968, EC 2.3.1.179, 2.3.1.85). Catalysed by fatty acid synthase, animal type: FASN; 3-oxoacyl-[acyl-carrier-protein] synthase II: OXSM.
26. 3-Oxohexadecanoyl-[acp] <=> (3R)-3-Hydroxypalmitoyl-[acyl-carrier protein]. (3R)-3-Hydroxypalmitoyl-[acyl-carrier protein] + NADP+ <=> 3-Oxohexadecanoyl-[acp] + NADPH + H+ (R04543, EC 2.3.1.85). Catalysed by fatty acid synthase, animal type: FASN.
27. (3R)-3-Hydroxypalmitoyl-[acyl-carrier protein] <=> trans-Hexadec-2-enoyl-[acp]. (3R)-3-Hydroxypalmitoyl-[acyl-carrier protein] <=> trans-Hexadec-2-enoyl-[acp] + H2O (R04544, EC 2.3.1.85, 4.2.1.-). Catalysed by fatty acid synthase, animal type: FASN; 3-hydroxyacyl-thioester dehydratase, animal type: HTD2.
28. trans-Hexadec-2-enoyl-[acp] <=> Hexadecanoyl-[acp]. Hexadecanoyl-[acp] + NADP+ <=> trans-Hexadec-2-enoyl-[acp] + NADPH + H+ (R04970, EC 2.3.1.85, 1.3.1.-). Catalysed by fatty acid synthase, animal type: FASN; mitochondrial enoyl-[acyl-carrier protein] reductase / trans-2-enoyl-CoA reductase: MECR.

[Fatty acid biosynthesis, initiation (module M00082, complete in this genome)]
1. Acetyl-CoA <=> Malonyl-CoA. ATP + Acetyl-CoA + HCO3- <=> ADP + Orthophosphate + Malonyl-CoA (R00742, EC 6.4.1.2). Catalysed by acetyl-CoA carboxylase / biotin carboxylase 2: ACACB (136564147); acetyl-CoA carboxylase / biotin carboxylase 1: ACACA (136565014).
2. Malonyl-CoA => Malonyl-[acyl-carrier protein]. Malonyl-CoA + Acyl-carrier protein <=> CoA + Malonyl-[acyl-carrier protein] (R01626, EC 2.3.1.85). Catalysed by fatty acid synthase, animal type: FASN.
3. From the substrate of step 1: Acetyl-CoA => Acetyl-[acyl-carrier protein]. Acetyl-CoA + Acyl-carrier protein <=> CoA + Acetyl-[acyl-carrier protein] (R01624, EC 2.3.1.85). Catalysed by fatty acid synthase, animal type: FASN.
4. Acetyl-[acyl-carrier protein] + Malonyl-[acyl-carrier protein] => Acetoacetyl-[acp]. Reaction R04355 (FASN, OXSM), as in step 1 of module M00083.

[Further reactions]
* Hexadecanoic acid => Palmitoyl-CoA. ATP + Hexadecanoic acid + CoA <=> AMP + Palmitoyl-CoA + Diphosphate (R01280, EC 6.2.1.3). Catalysed by long-chain-fatty-acid---CoA ligase: ACSL1 (136556025), ACSL5 (136559337), ACSL3 (136560501), ACSL4 (136562429), ACSL6 (136562991).
* Acyl-[acyl-carrier protein] + Malonyl-[acyl-carrier protein] => 3-Oxoacyl-[acyl-carrier protein]. Acyl-[acyl-carrier protein] + Malonyl-[acyl-carrier protein] <=> 3-Oxoacyl-[acyl-carrier protein] + CO2 + Acyl-carrier protein (R02768, EC 2.3.1.179). Catalysed by 3-oxoacyl-[acyl-carrier-protein] synthase II: OXSM.
* (3R)-3-Hydroxyacyl-[acyl-carrier protein] <=> trans-2,3-Dehydroacyl-[acyl-carrier protein]. (3R)-3-Hydroxyacyl-[acyl-carrier protein] <=> trans-2,3-Dehydroacyl-[acyl-carrier protein] + H2O (R10208, EC 4.2.1.-). Catalysed by 3-hydroxyacyl-thioester dehydratase, animal type: HTD2.
* trans-2,3-Dehydroacyl-[acyl-carrier protein] <=> Acyl-[acyl-carrier protein]. Acyl-[acyl-carrier protein] + NADP+ <=> trans-2,3-Dehydroacyl-[acyl-carrier protein] + NADPH + H+ (R01404, EC 1.3.1.-). Catalysed by fatty acid synthase, animal type: FASN; mitochondrial enoyl-[acyl-carrier protein] reductase / trans-2-enoyl-CoA reductase: MECR.
* Hexadecanoyl-[acp] + Malonyl-[acyl-carrier protein] => 3-Oxostearoyl-[acp]. Hexadecanoyl-[acp] + Malonyl-[acyl-carrier protein] <=> 3-Oxostearoyl-[acp] + Acyl-carrier protein + CO2 (R07762, EC 2.3.1.179). Catalysed by 3-oxoacyl-[acyl-carrier-protein] synthase II: OXSM.
* Octanoyl-[acp] => Octanoic acid. Octanoyl-[acp] + H2O <=> Acyl-carrier protein + Octanoic acid (R08157, EC 3.1.2.21). Catalysed by medium-chain acyl-[acyl-carrier-protein] hydrolase: OLAH (136558440).
* Decanoyl-[acp] => Decanoic acid. Decanoyl-[acp] + H2O <=> Acyl-carrier protein + Decanoic acid (R08158, EC 3.1.2.21). Catalysed by medium-chain acyl-[acyl-carrier-protein] hydrolase: OLAH.
* Dodecanoyl-[acyl-carrier protein] => Dodecanoic acid. Dodecanoyl-[acyl-carrier protein] + H2O <=> Acyl-carrier protein + Dodecanoic acid (R04014, EC 3.1.2.21). Catalysed by medium-chain acyl-[acyl-carrier-protein] hydrolase: OLAH.
* Tetradecanoyl-[acp] => Tetradecanoic acid. Tetradecanoyl-[acp] + H2O <=> Acyl-carrier protein + Tetradecanoic acid (R08159, EC 3.1.2.14). Catalysed by fatty acid synthase, animal type: FASN.
* Hexadecanoyl-[acp] => Hexadecanoic acid. Hexadecanoyl-[acp] + H2O <=> Acyl-carrier protein + Hexadecanoic acid (R01706, EC 2.3.1.85). Catalysed by fatty acid synthase, animal type: FASN.
* Malonyl-CoA + Acetyl-CoA => Long-chain fatty acid. Acetyl-CoA + n Malonyl-CoA + 2n NADPH + 2n H+ <=> Long-chain fatty acid + n CO2 + 2n NADP+ + (n+1) CoA + n H2O (R05188, EC 2.3.1.85). Catalysed by fatty acid synthase, animal type: FASN.
* Long-chain fatty acid => Long-chain acyl-CoA. ATP + Long-chain fatty acid + CoA <=> AMP + Diphosphate + Long-chain acyl-CoA (R00390, EC 6.2.1.3). Catalysed by long-chain-fatty-acid---CoA ligase: ACSL1, ACSL5, ACSL3, ACSL4, ACSL6.
* Long-chain acyl-[acyl-carrier protein] => Long-chain fatty acid. Long-chain acyl-[acyl-carrier protein] + H2O <=> Acyl-carrier protein + Long-chain fatty acid (R12329, EC 3.1.2.21). Catalysed by medium-chain acyl-[acyl-carrier-protein] hydrolase: OLAH.

[Modules complete in this genome]
* beta-Oxidation, acyl-CoA synthesis (M00086)
* Fatty acid biosynthesis, initiation (M00082)
* Fatty acid biosynthesis, elongation (M00083)
